Detoxification

Organism: Oryza meyeriana var. granulata
Source: Plant Reactome R-OGR-9613003

Inferred computationally, by protein orthology, from the curated rice pathway; names of forms and residue numbers follow that pathway's proteins.

Part of: Metabolism and regulation
Contains the pathways:
- Reactive oxygen species (ROS) homeostasis

Members (sub-pathways included) (55): GrLcomp104074_c0_seq1, GrLcomp109450_c0_seq1, GrLcomp109450_c0_seq15, GrLcomp109450_c0_seq16, GrLcomp109450_c0_seq2, GrLcomp109450_c0_seq23, GrLcomp109450_c0_seq26, GrLcomp109450_c0_seq3, GrLcomp109450_c0_seq39, GrLcomp109450_c0_seq40, GrLcomp109450_c0_seq41, GrLcomp109450_c0_seq42, GrLcomp109450_c0_seq62, GrLcomp109450_c0_seq70, GrLcomp109450_c0_seq71, GrLcomp109450_c0_seq74, GrLcomp109848_c0_seq1, GrLcomp109848_c0_seq10, GrLcomp109848_c0_seq11, GrLcomp109848_c0_seq12, GrLcomp109848_c0_seq14, GrLcomp109848_c0_seq19, GrLcomp109848_c0_seq2, GrLcomp109848_c0_seq20, GrLcomp109848_c0_seq22, GrLcomp109848_c0_seq23, GrLcomp109848_c0_seq24, GrLcomp109848_c0_seq25, GrLcomp109848_c0_seq28, GrLcomp109848_c0_seq3, GrLcomp109848_c0_seq30, GrLcomp109848_c0_seq32, GrLcomp109848_c0_seq34, GrLcomp109848_c0_seq36, GrLcomp109848_c0_seq38, GrLcomp109848_c0_seq39, GrLcomp109848_c0_seq4, GrLcomp109848_c0_seq41, GrLcomp109848_c0_seq45, GrLcomp109848_c0_seq5, GrLcomp109848_c0_seq6, GrLcomp109848_c0_seq8, GrLcomp60115_c0_seq1, GrLcomp60148_c0_seq1, GrLcomp68672_c0_seq1, GrLcomp68672_c0_seq2, GrLcomp85340_c0_seq1, GrLcomp85340_c0_seq2, GrLcomp87839_c0_seq1, GrLcomp89487_c0_seq1, GrLcomp89487_c0_seq3, GrLcomp94342_c0_seq2, GrLcomp94342_c0_seq5, GrLcomp97965_c0_seq1, GrLcomp99074_c0_seq1
Oryza sativa Japonica Group genes: CPK13, CPK5, RBOHE, RBOHF